Arginine and proline metabolism in Renibacterium salmoninarum ATCC 33209
Subsystem of EMBL GEMs Renibacterium salmoninarum ATCC 33209, a genome-scale metabolic model of Renibacterium salmoninarum ATCC 33209. It holds 29 reactions and 23 genes.
The model file names no subsystems; reactions are grouped by the subsystem or pathway that their identifiers have in BiGG, VMH, KEGG or MetaCyc, so a group may be only a fragment of its pathway.

1. Acetylornithine deacetylase (ACODA), EC 3.5.1.16
   N2-Acetyl-L-ornithine + H2O => Acetate + Ornithine  (cytosol)
   Genes: WP_012244950.1

2. Ornithine carbamoyltransferase (OCBT), EC 2.1.3.3
   Carbamoyl phosphate + Ornithine <=> L-Citrulline + H+ + Phosphate  (cytosol)
   Genes: WP_012244225.1

3. Argininosuccinate synthase (ARGSS), EC 6.3.4.5
   L-Aspartate + ATP + L-Citrulline => AMP + N(omega)-(L-Arginino)succinate + H+ + Diphosphate  (cytosol)
   Genes: WP_041685103.1

4. Argininosuccinate lyase (ARGSL), EC 4.3.2.1
   N(omega)-(L-Arginino)succinate <=> L-Arginine + Fumarate  (cytosol)
   Genes: WP_012244228.1 or WP_012245229.1

5. Arginine decarboxylase (ARGDC), EC 4.1.1.19
   L-Arginine + H+ => Agmatine + CO2  (cytosol)

6. Agmatinase (AGMT), EC 3.5.3.11
   Agmatine + H2O => Putrescine + Urea  (cytosol)
   Genes: WP_012246725.1

7. Putrescine Transaminase (PTRCTA), EC 2.6.1.82
   2-Oxoglutarate + Putrescine => 4-Aminobutanal + L-Glutamate  (cytosol)

8. Aminobutyraldehyde dehydrogenase (ABUTD), EC 1.2.1.3
   4-Aminobutanal + H2O + NAD+ => 4-Aminobutanoate + 2 H+ + NADH  (cytosol)
   Genes: WP_041685690.1

9. 4-aminobutyrate transaminase (ABTA), EC 2.6.1.19
   4-Aminobutanoate + 2-Oxoglutarate => L-Glutamate + Succinic semialdehyde  (cytosol)
   Genes: WP_012245206.1 or WP_041685688.1

10. N-acetylglutamate synthase (ACGS), EC 2.3.1.1
   Acetyl-CoA + L-Glutamate => N-Acetyl-L-glutamate + CoA + H+  (cytosol)
   Genes: WP_012244222.1 or WP_012246548.1

11. Acetylglutamate kinase (ACGK), EC 2.7.2.8
   N-Acetyl-L-glutamate + ATP => N-Acetyl-L-glutamyl 5-phosphate + ADP  (cytosol)
   Genes: WP_012244223.1

12. N-acetyl-g-glutamyl-phosphate reductase (AGPR), EC 1.2.1.38
   N-Acetyl-L-glutamate 5-semialdehyde + NADP+ + Phosphate <=> N-Acetyl-L-glutamyl 5-phosphate + H+ + NADPH  (cytosol)
   Genes: WP_012244221.1

13. Acetylornithine transaminase (ACOTA), EC 2.6.1.11
   N2-Acetyl-L-ornithine + 2-Oxoglutarate <=> N-Acetyl-L-glutamate 5-semialdehyde + L-Glutamate  (cytosol)
   Genes: WP_012244224.1

14. N-acetylornithine deacetylase (NACODA)
   N-Acetyl-L-glutamate 5-semialdehyde + H2O => Acetate + L-Glutamate 5-semialdehyde  (cytosol)
   Genes: WP_012244950.1

15. L-glutamate 5-semialdehyde dehydratase (spontaneous) (G5SADs)
   L-Glutamate 5-semialdehyde => 1-Pyrroline-5-carboxylate + H+ + H2O  (cytosol)
   Genes: none (spontaneous)

16. 1-pyrroline-5-carboxylate dehydrogenase (P5CD), EC 1.5.1.12
   1-Pyrroline-5-carboxylate + 2 H2O + NAD+ => L-Glutamate + H+ + NADH  (cytosol)
   Genes: WP_012245344.1

17. Glutamate 5-kinase (GLU5K), EC 2.7.2.11
   ATP + L-Glutamate => ADP + L-Glutamate 5-phosphate  (cytosol)
   Genes: WP_012246602.1

18. Glutamate-5-semialdehyde dehydrogenase (G5SD), EC 1.2.1.41
   L-Glutamate 5-phosphate + H+ + NADPH => L-Glutamate 5-semialdehyde + NADP+ + Phosphate  (cytosol)
   Genes: WP_012246601.1

19. Glutamate 5 semialdehyde dehydrogenase (G5SD2), EC 1.2.1.41
   L-Glutamate 5-phosphate + H+ + NADH => L-Glutamate 5-semialdehyde + NAD+ + Phosphate  (cytosol)
   Genes: WP_012246601.1

20. Pyrroline-5-carboxylate reductase (P5CR), EC 1.5.1.2
   1-Pyrroline-5-carboxylate + 2 H+ + NADPH => NADP+ + L-Proline  (cytosol)
   Genes: WP_012246107.1

21. Proline dehydrogenase (PROD2), EC 1.5.99.8
   FAD + L-Proline => 1-Pyrroline-5-carboxylate + FADH2 + H+  (cytosol)
   Genes: WP_012245344.1

22. Pyrroline-5-carboxylate reductase(nadh) (P5CRx), EC 1.5.99.8
   1-Pyrroline-5-carboxylate + 2 H+ + NADH => NAD+ + L-Proline  (cytosol)
   Genes: WP_012246107.1

23. Succinate-semialdehyde dehydrogenase (NAD) (SSALx), EC 1.2.1.24
   H2O + NAD+ + Succinic semialdehyde => 2 H+ + NADH + Succinate  (cytosol)
   Genes: WP_041684814.1

24. Succinate-semialdehyde dehydrogenase (NADP) (SSALy), EC 1.2.1.79
   H2O + NADP+ + Succinic semialdehyde => 2 H+ + NADPH + Succinate  (cytosol)
   Genes: WP_041684814.1

25. L Arginine pyruvate transaminase (ARUH), EC 2.6.1.84
   L-Arginine + Pyruvate <=> L-Alanine + 2-Oxoarginine  (cytosol)

26. Oxoarginine decarboxylase (OARGDC), EC 4.1.1.75
   H+ + 2-Oxoarginine => CO2 + 4-Guanidinobutanal  (cytosol)
   Genes: WP_012243680.1

27. 4 Guanidinobutanoate (GDBTALDH), EC 1.2.1.54
   H2O + NAD+ + 4-Guanidinobutanal => 2 H+ + NADH + 4 Guanidinobutanoate  (cytosol)

28. 4-Guanidinobutanoate amidinohydrolase (GUDBUTNAH), EC 3.5.3.7
   H2O + 4 Guanidinobutanoate => 4-Aminobutanoate + Urea  (cytosol)
   Genes: WP_041684926.1

29. Carbamoyl-phosphate synthase (glutamine-hydrolysing) (CBPS), EC 6.3.5.5
   2 ATP + L-Glutamine + H2O + Bicarbonate => 2 ADP + Carbamoyl phosphate + L-Glutamate + 2 H+ + Phosphate  (cytosol)
   Genes: WP_012245366.1 or WP_041685472.1